# Protein modification > cysteine disulfide formation > mitochondrion > disulfide carrier protein (MIA40)

Organism: Solanum lycopersicum
Source: MapMan bin assignment (PLAZA 5.0)

Genes assigned to this bin (1):
- LOC101248377 (mitochondrial intermembrane space import and assembly protein 40 homolog)

Identifier: 18.12.3.2
Parent bin: Protein modification > cysteine disulfide formation > mitochondrion
